Organism: Phytopseudomonas straminea. Proteins placed by automatic annotation (unreviewed entries).

Sub-pathway: glycolate from 2-phosphoglycolate
Step 1 of 1: phosphoglycolate phosphatase (EC 3.1.3.18). Genes: SAMN05216372_11351 (A0A1I1Z196)
  2-phosphoglycolate + H2O = glycolate + phosphate [RHEA:14369]

Pathway: glycolate biosynthesis (organic acid metabolism) in Phytopseudomonas straminea.
